Organism: Aspergillus taichungensis. Proteins placed by automatic annotation (unreviewed entries).

Sub-pathway: D-ribose 5-phosphate from D-ribulose 5-phosphate (non-oxidative stage)
Step 1 of 1: ribose-5-phosphate isomerase (EC 5.3.1.6). Genes: BDW42DRAFT_163863 (A0A2J5I239)
  aldehydo-D-ribose 5-phosphate = D-ribulose 5-phosphate [RHEA:14657]

Sub-pathway: D-glyceraldehyde 3-phosphate and beta-D-fructose 6-phosphate from D-ribose 5-phosphate and D-xylulose 5-phosphate (non-oxidative stage)
Step 2 of 3: transaldolase (EC 2.2.1.2). Genes: BDW42DRAFT_175755 (A0A2J5HLM4)
  D-sedoheptulose 7-phosphate + D-glyceraldehyde 3-phosphate = D-erythrose 4-phosphate + beta-D-fructose 6-phosphate [RHEA:17053]

Sub-pathway: D-ribulose 5-phosphate from D-glucose 6-phosphate (oxidative stage)
Step 1 of 3: glucose-6-phosphate dehydrogenase (NADP(+)) (EC 1.1.1.49); glucose-6-phosphate dehydrogenase [NAD(P)(+)] (EC 1.1.1.363). Genes: BDW42DRAFT_167113 (A0A2J5HY09)
  D-glucose 6-phosphate + NADP(+) = 6-phospho-D-glucono-1,5-lactone + NADPH + H(+) [RHEA:15841]
Step 2 of 3: 6-phosphogluconolactonase (EC 3.1.1.31). Genes: BDW42DRAFT_174895 (A0A2J5HMM7)
  6-phospho-D-glucono-1,5-lactone + H2O = 6-phospho-D-gluconate + H(+) [RHEA:12556]
Step 3 of 3: phosphogluconate dehydrogenase (NADP(+)-dependent, decarboxylating) (EC 1.1.1.44). Genes: BDW42DRAFT_167830 (A0A2J5HX43)
  6-phospho-D-gluconate + NADP(+) = D-ribulose 5-phosphate + CO2 + NADPH [RHEA:10116]

Sub-pathway: D-xylulose 5-phosphate from D-ribulose 5-phosphate (non-oxidative stage)
Step 1 of 1: ribulose-phosphate 3-epimerase (EC 5.1.3.1). Genes: BDW42DRAFT_189275 (A0A2J5HEU5)
  D-ribulose 5-phosphate = D-xylulose 5-phosphate [RHEA:13677]

Not placed at a step:
Other members. Genes: BDW42DRAFT_200617 (A0A2J5HX59)

Pathway: pentose phosphate pathway (carbohydrate degradation) in Aspergillus taichungensis.
